Carbohydrate-active enzymes of one genome, by CAZy family (locus or protein name [GenBank protein]).
Glycoside Hydrolases (GH) in 14 proteins; GlycosylTransferases (GT) in 31 proteins; Polysaccharide Lyases (PL) in 1 proteins; Carbohydrate Esterases (CE) in 2 proteins; Carbohydrate-Binding Modules (CBM) in 10 proteins

GH3 (1): R5O10_03640 [XKW09781.1]
GH5 (1): R5O10_00425 [XKW09159.1]
GH18+CBM5+CBM73+GH18 (1): R5O10_01875 [XKW09435.1]
GH23 (1): R5O10_13545 [XKW08802.1]
GH23+CBM50+CBM50 (2): R5O10_07965 [XKW07740.1]; R5O10_07965 [XKW07740.1]
GH33+GH33 (1): R5O10_11170 [XKW08353.1]
GH73+CBM50 (1): R5O10_05635 [XKW10164.1]
GH99 (1): R5O10_02535 [XKW09565.1]
GH104 (1): R5O10_14860 [XKW09037.1]
GH113 (1): R5O10_10180 [XKW08160.1]
GH114 (2): R5O10_13460 [XKW08788.1]; R5O10_03660 [XKW09785.1]
GH166 (1): R5O10_06620 [XKW10344.1]
GH171 (1): R5O10_00945 [XKW09259.1]
GT2 (12): R5O10_13410 [XKW08778.1]; R5O10_09120 [XKW07955.1]; R5O10_09815 [XKW08089.1]; R5O10_10150 [XKW08154.1]; R5O10_01860 [XKW09432.1]; R5O10_10155 [XKW08155.1]; R5O10_09155 [XKW07962.1]; R5O10_05065 [XKW10053.1]; R5O10_00440 [XKW09162.1]; R5O10_00140 [XKW09103.1]; R5O10_00140 [XKW09103.1]; R5O10_00440 [XKW09162.1]
GT2+GT2 (1): R5O10_01490 [XKW09361.1]
GT4 (11): R5O10_03590 [XKW09771.1]; R5O10_06610 (PelF) [XKW10342.1]; R5O10_03585 [XKW09770.1]; R5O10_09130 [XKW07957.1]; R5O10_01555 (BshA) [XKW09374.1]; R5O10_12625 [XKW08628.1]; R5O10_09140 [XKW07959.1]; R5O10_09985 [XKW08121.1]; R5O10_09985 [XKW08121.1]; R5O10_05060 [XKW10052.1]; R5O10_05060 [XKW10052.1]
GT5 (2): R5O10_07785 (fragment) [XKW07705.1]; R5O10_07785 (fragment) [XKW07705.1]
GT19 (1): R5O10_11680 (LpxB) [XKW08452.1]
GT28 (1): R5O10_06535 (MurG) [XKW10328.1]
GT30 (1): R5O10_07635 [XKW07676.1]
GT51 (2): R5O10_00480 (PbpC) [XKW09170.1]; R5O10_07945 [XKW07736.1]
GT119 (3): R5O10_06540 [XKW10329.1]; R5O10_06275 (RodA) [XKW10286.1]; R5O10_06275 (RodA) [XKW10286.1]
GTnc (4): R5O10_05525 [XKW10144.1]; R5O10_00420 [XKW09158.1]; R5O10_00975 [XKW09264.1]; R5O10_00975 [XKW09264.1]
PL8 (1): R5O10_14105 [XKW08902.1]
CE11 (1): R5O10_01740 [XKW09410.1]
CE14 (1): R5O10_13910 (Bshb1) [XKW08864.1]
CBM5 (1): R5O10_00565 [XKW09187.1]
CBM22+CBM22 (1): R5O10_12005 [XKW08507.1]
CBM32+CBM32 (1): R5O10_08400 [XKW07823.1]
CBM50 (2): R5O10_10240 [XKW08172.1]; R5O10_09700 (LysM) [XKW08066.1]
CBM50+CBM50 (2): R5O10_01880 [XKW09436.1]; R5O10_01880 [XKW09436.1]

This is Tenacibaculum maritimum CCCM 101.